Nitrogen metabolism - Algoriphagus halophytocola
KEGG pathway ahao00910
Organism: Algoriphagus halophytocola (Prokaryotes > Bacteria > Bacteroidota > Algoriphagus)
The steps and any description are KEGG's general ones. This genome's genes are matched to them by orthology.
Only part of this genome's gene assignments is listed here.
Class: Metabolism > Energy metabolism

The biological process of the nitrogen cycle is a complex interplay among different microorganisms catalyzing different reactions, where nitrogen is found in various oxidation states ranging from +5 in nitrate to -3 in ammonia. The core nitrogen cycle involves four reduction pathways and two oxidation pathways. Nitrogen fixation is the process of reducing atmospheric molecular nitrogen to ammonia, a biologically useful reduced form incorporated into amino acids and other vital compounds. The ability of fixing atmospheric nitrogen by the nitrogenase enzyme complex is present in restricted prokaryotes (diazotrophs). The other reduction pathways are assimilatory nitrate reduction and dissimilatory nitrate reduction both for conversion to ammonia, and denitrification. Denitrification is a respiration in which nitrate or nitrite is reduced as a terminal electron acceptor under low oxygen or anoxic conditions, producing gaseous nitrogen compounds (N2, NO and N2O) to the atmosphere. The two oxidation pathways are nitrification and anaerobic ammonium oxidation (anammox). Nitrification is the oxidation of ammonia (NH3) with oxygen into nitrite followed by the oxidation of nitrite into nitrate. The first step is performed by ammonia-oxidizing microorganisms (e.g., Nitrosomonas and Nitrosococcus) and the second step by nitrite-oxidizing microorganisms (e.g., Nitrobacter). Anammox is a biochemical process of oxidizing ammonium (NH4+) into dinitrogen gas (N2) using nitrite as an electron acceptor. It occurs in the anammoxosome, a membrane bound compartment inside the cytoplasm, of anammox bacteria (e.g., Planctomycetes).

Reactions:
* Nitrite => Ammonia. Ammonia + 3 NAD+ + 2 H2O <=> Nitrite + 3 NADH + 3 H+ (R00787, EC 1.7.1.15). Catalysed by nitrite reductase (NADH) large subunit: nirB (OM944_12485); nitrite reductase (NADH) small subunit: nirD (OM944_12490).
* L-Glutamate <=> Ammonia. L-Glutamate + NADP+ + H2O <=> 2-Oxoglutarate + Ammonia + NADPH + H+ (R00248, EC 1.4.1.13). Catalysed by glutamate synthase (NADPH) large chain: gltB (OM944_12340).
* L-Glutamine => L-Glutamate. 2 L-Glutamate + NADP+ <=> L-Glutamine + 2-Oxoglutarate + NADPH + H+ (R00114, EC 1.4.1.13). Catalysed by glutamate synthase (NADPH) large chain: gltB.
* CO2 => HCO3-. HCO3- + H+ <=> CO2 + H2O (R10092, EC 4.2.1.1). Catalysed by carbonic anhydrase: can (OM944_01565).
